Organism: Manihot esculenta
Source: MapMan bin assignment (MapMan store resource 540)

Genes assigned to this bin (3):
- LOC110600940 (protein ULTRAPETALA 2)
- LOC110627378 (protein ULTRAPETALA 1)
- LOC110629973 (protein ULTRAPETALA 1)

MapMan bin: RNA biosynthesis > transcriptional regulation > transcription factor (ULT)
Identifier: 15.5.41
Parent bin: RNA biosynthesis > transcriptional regulation
